L-alanine degradation via transaminase pathway in Chytriomyces confervae

Class: Amino-acid degradation. Proteins placed by automatic annotation (unreviewed entries).

Other members. Genes: CcCBS67573_g10239 (A0A507D7W7), CcCBS67573_g10166 (A0A507DCD6), CcCBS67573_g10014 (A0A507DIL9), CcCBS67573_g09487 (A0A507DVL3), CcCBS67573_g04035 (A0A507FEX3)
